Glycerol degradation via glycerol kinase pathway in Oryza glumipatula

Class: Polyol metabolism. Proteins placed by automatic annotation (unreviewed entries).

Sub-pathway: sn-glycerol 3-phosphate from glycerol
Step 1 of 1: glycerol kinase (EC 2.7.1.30). Genes: OGLUM04G27280 (A0A0D9ZRL0)
  glycerol + ATP = sn-glycerol 3-phosphate + ADP + H(+) [RHEA:21644]
